# Galactose metabolism - Candidatus Fermentimicrarchaeum limneticum
KEGG pathway flt00052
Organism: Candidatus Fermentimicrarchaeum limneticum (Prokaryotes > Archaea > Microcaldota > Fermentimicrarchaeum)
Genes are placed on KEGG's reference pathway by orthology. The organism may not use every step.
Class: Metabolism > Carbohydrate metabolism

[Galactose degradation, Leloir pathway, galactose => alpha-D-glucose-1P (module M00632, partly present)]
1) D-Galactose => alpha-D-Galactose. Reaction R10619. No gene is listed for this step.
2) alpha-D-Galactose => alpha-D-Galactose 1-phosphate. Reaction R01092. No gene is listed for this step.
3) alpha-D-Galactose 1-phosphate + UDP-glucose <=> UDP-alpha-D-galactose + D-Glucose 1-phosphate. UDP-glucose + alpha-D-Galactose 1-phosphate <=> D-Glucose 1-phosphate + UDP-alpha-D-galactose (R00955, EC 2.7.7.12). Catalysed by UDPglucose--hexose-1-phosphate uridylyltransferase: Sv326_0893.
4) UDP-alpha-D-galactose <=> UDP-glucose. UDP-glucose <=> UDP-alpha-D-galactose (R00291, EC 5.1.3.2). Catalysed by UDP-glucose 4-epimerase: Sv326_1259, Sv326_1280.

[Further reactions]
  D-Glucose 1-phosphate <=> alpha-D-Glucose 6-phosphate (R00959, EC 5.4.2.2). Catalysed by phosphomannomutase / phosphoglucomutase: Sv326_1152.

[Other genes on the map]
  Sv326_1270: UDP-glucose 4-epimerase
